# Protein translocation > endoplasmic reticulum > co-translational insertion system > Sec61 subcomplex > subunit gamma

Organism: Vaccinium macrocarpon
Source: MapMan bin assignment (PLAZA 5.0)

Genes assigned to this bin (5):
vmacro05959, vmacro16722, vmacro18350, vmacro19117, vmacro23017

Identifier: 23.3.1.3.3
Parent bin: Protein translocation > endoplasmic reticulum > co-translational insertion system > Sec61 subcomplex
